Lipopolysaccharide biosynthesis in Veillonella criceti

Class: Bacterial outer membrane biogenesis. Proteins placed by automatic annotation (unreviewed entries).

Member: 3-deoxy-8-phosphooctulonate synthase (EC 2.5.1.55). Genes: kdsA (NCTC12020_00805, A0A380NKW7)
  D-arabinose 5-phosphate + phosphoenolpyruvate + H2O = 3-deoxy-alpha-D-manno-2-octulosonate-8-phosphate + phosphate [RHEA:14053]
